Phospholipid biosynthesis in Pseudoduganella albidiflava DSM 17472

Genome GCF_004322755.1 (Betaproteobacteria); 5 of 8 orthologous groups present.

- PlsC, 1-acyl-sn-glycerol-3-phosphate acyltransferase (COG0204; EC 2.3.1.51): EYF70_RS02330 (WP_131143957.1, 273 aa), EYF70_RS02390 (WP_131143967.1, 246 aa), EYF70_RS05570 (WP_229420715.1, 266 aa), EYF70_RS05685 (WP_131144535.1, 637 aa), EYF70_RS31640 (WP_229420404.1, 286 aa)
  a 1-acyl-sn-glycero-3-phosphate + an acyl-CoA = a 1,2-diacyl-sn-glycero-3-phosphate + CoA
- Cls, Phosphatidylserine/phosphatidylglycerophosphate/cardiolipin synthase (COG1502; EC 2.7.8.8): EYF70_RS12505 (WP_229420835.1, 652 aa), EYF70_RS19750 (WP_131146938.1, 462 aa), EYF70_RS23505 (WP_131149305.1, 406 aa), EYF70_RS25520 (WP_229420553.1, 598 aa), EYF70_RS26150 (WP_131147998.1, 389 aa)
  a CDP-1,2-diacyl-sn-glycerol + L-serine = a 1,2-diacyl-sn-glycero-3-phospho-L-serine + CMP + H(+)
- Psd, Phosphatidylserine decarboxylase (COG0688; EC 4.1.1.65): EYF70_RS15545 (WP_131146229.1, 282 aa)
  a 1,2-diacyl-sn-glycero-3-phospho-L-serine + H(+) = a 1,2-diacyl-sn-glycero-3-phosphoethanolamine + CO2
- PgsA, Phosphatidylglycerophosphate synthase (COG0558; EC 2.7.8.5): EYF70_RS07755 (WP_131144887.1, 194 aa), EYF70_RS30720 (WP_131148766.1, 205 aa)
  a CDP-1,2-diacyl-sn-glycerol + sn-glycerol 3-phosphate = a 1,2-diacyl-sn-glycero-3-phospho-(1'-sn-glycero-3'-phosphate) + CMP + H(+)
- PgpB, Membrane-associated phospholipid phosphatase (COG0671; EC 3.1.3.27): EYF70_RS19765 (WP_131146941.1, 238 aa)
  a 1,2-diacyl-sn-glycero-3-phospho-(1'-sn-glycero-3'-phosphate) + H2O = a 1,2-diacyl-sn-glycero-3-phospho-(1'-sn-glycerol) + phosphate
Not found in this genome: PlsB (COG2937), CdsA (COG0575), PgpA (COG1267)
